A KEGG organism pathway
Organism: Rhizobium lusitanum (Prokaryotes > Bacteria > Alphaproteobacteria > Rhizobium)
Genes are placed on KEGG's reference pathway by orthology. The organism may not use every step.

Reactions:
Homogentisate => 4-Maleylacetoacetate. Homogentisate + Oxygen <=> 4-Maleylacetoacetate (R02519, EC 1.13.11.5). Catalysed by homogentisate 1,2-dioxygenase: HB780_11190.
4-Maleylacetoacetate <=> 4-Fumarylacetoacetate (R03181, EC 5.2.1.2). Catalysed by maleylacetoacetate isomerase: maiA (HB780_11180).
4-Fumarylacetoacetate => Fumarate + Acetoacetate. Acetoacetate + Fumarate <=> 4-Fumarylacetoacetate + H2O (R01364, EC 3.7.1.2). Catalysed by fumarylacetoacetate (FAA) hydrolase: HB780_11185.
Lactoyl-CoA => (S)-Lactate. Lactoyl-CoA + Acetate <=> (S)-Lactate + Acetyl-CoA (R05508, EC 2.8.3.1). Catalysed by propionate CoA-transferase: HB780_09295.
Acrylonitrile => Acrylamide. Acrylamide <=> Acrylonitrile + H2O (R05379, EC 4.2.1.84). Catalysed by nitrile hydratase subunit alpha: nthA (HB780_17635); nitrile hydratase subunit beta: nthB (HB780_17630).
Acrylamide => Acrylic acid. Acrylic acid + Ammonia <=> Acrylamide + H2O (R05551, EC 3.5.1.4). Catalysed by amidase: HB780_08185, HB780_10890, HB780_12000.
3-Vinylcatechol => 2-Hydroxy-6-oxoocta-2,4,7-trienoate. 3-Vinylcatechol + Oxygen <=> 2-Hydroxy-6-oxoocta-2,4,7-trienoate (R05404, EC 1.13.11.2). Catalysed by catechol 2,3-dioxygenase: HB780_31075.
Phenylacetaldehyde => Phenylacetic acid. Phenylacetaldehyde + NAD+ + H2O <=> Phenylacetic acid + NADH + H+ (R02536, EC 1.2.1.39). Catalysed by phenylacetaldehyde dehydrogenase: HB780_12260.
Phenylacetonitrile => 2-Phenylacetamide. Phenylacetonitrile + H2O <=> 2-Phenylacetamide (R07854, EC 4.2.1.84). Catalysed by nitrile hydratase subunit alpha: nthA; nitrile hydratase subunit beta: nthB.
2-Phenylacetamide => Phenylacetic acid. 2-Phenylacetamide + H2O <=> Phenylacetic acid + Ammonia (R02540, EC 3.5.1.4). Catalysed by amidase: HB780_08185, HB780_10890, HB780_12000.
Phenylacetonitrile => Phenylacetic acid. Phenylacetonitrile + 2 H2O <=> Phenylacetic acid + Ammonia (R07855, EC 3.5.5.1). Catalysed by nitrilase: HB780_11730.

The pathway described above: Styrene degradation - Rhizobium lusitanum
KEGG pathway rls00643
Class: Metabolism > Xenobiotics biodegradation and metabolism
